One subsystem of EMBL GEMs Shewanella colwelliana ATCC 39565, a genome-scale metabolic model of Shewanella colwelliana ATCC 39565: 3 reactions and 3 genes.
The model file names no subsystems; reactions are grouped by the subsystem or pathway that their identifiers have in BiGG, VMH, KEGG or MetaCyc, so a group may be only a fragment of its pathway.

- CMP + CTP <-> 2 CDP in the cytosol. Adenylate kinase, encoded by WP_028762080.1.
- CTP + DCMP <-> CDP + DCDP in the cytosol. Adenylate kinase, encoded by WP_028762080.1.
- ATP + H+ + Sulfate -> Adenosine 5'-phosphosulfate + Diphosphate in the cytosol. Sulfate adenylyltransferase (EC 2.7.7.4), encoded by WP_028765158.1 and cysD [WP_028765160_1].

Genes: WP_028762080.1, WP_028765158.1, cysD

Subsystem: Nucleotides